Riboflavin metabolism - Arsenophonus endosymbiont of Aphis craccivora
KEGG pathway aed00740
Organism: Arsenophonus endosymbiont of Aphis craccivora (Prokaryotes > Bacteria > Enterobacteria > Arsenophonus)
Projected from a reference pathway through KEGG orthologs, so not all of it need apply to this organism.
Class: Metabolism > Metabolism of cofactors and vitamins

## Riboflavin biosynthesis, plants and bacteria, GTP => riboflavin/FMN/FAD (module M00125, complete in this genome)
Step 1: GTP => 2,5-Diamino-6-(5-phospho-D-ribosylamino)pyrimidin-4(3H)-one. GTP + 4 H2O <=> Formate + 2,5-Diamino-6-(5-phospho-D-ribosylamino)pyrimidin-4(3H)-one + 2 Orthophosphate (R00425, EC 3.5.4.25). Catalysed by GTP cyclohydrolase II: ribA (E3U36_07780).
Step 2: 2,5-Diamino-6-(5-phospho-D-ribosylamino)pyrimidin-4(3H)-one => 5-Amino-6-(5'-phosphoribosylamino)uracil. 2,5-Diamino-6-(5-phospho-D-ribosylamino)pyrimidin-4(3H)-one + H2O <=> 5-Amino-6-(5'-phosphoribosylamino)uracil + Ammonia (R03459, EC 3.5.4.26). Catalysed by diaminohydroxyphosphoribosylaminopyrimidine deaminase / 5-amino-6-(5-phosphoribosylamino)uracil reductase: ribD (E3U36_02145).
Step 3: 5-Amino-6-(5'-phosphoribosylamino)uracil => 5-Amino-6-(5'-phospho-D-ribitylamino)uracil. 5-Amino-6-(5'-phospho-D-ribitylamino)uracil + NADP+ <=> 5-Amino-6-(5'-phosphoribosylamino)uracil + NADPH + H+ (R03458, EC 1.1.1.193). Catalysed by diaminohydroxyphosphoribosylaminopyrimidine deaminase / 5-amino-6-(5-phosphoribosylamino)uracil reductase: ribD.
Step 4: 5-Amino-6-(5'-phospho-D-ribitylamino)uracil => 5-Amino-6-(1-D-ribitylamino)uracil. 5-Amino-6-(5'-phospho-D-ribitylamino)uracil + H2O <=> 5-Amino-6-(1-D-ribitylamino)uracil + Orthophosphate (R07280, EC 3.1.3.104). Catalysed by FMN hydrolase / 5-amino-6-(5-phospho-D-ribitylamino)uracil phosphatase: yigB (E3U36_04280).
Step 5: New starting compound: D-Ribulose 5-phosphate => L-3,4-Dihydroxybutan-2-one 4-phosphate. D-Ribulose 5-phosphate <=> L-3,4-Dihydroxybutan-2-one 4-phosphate + Formate (R07281, EC 4.1.99.12). Catalysed by 3,4-dihydroxy 2-butanone 4-phosphate synthase: ribB (E3U36_08465).
Step 6: 5-Amino-6-(1-D-ribitylamino)uracil + L-3,4-Dihydroxybutan-2-one 4-phosphate => 6,7-Dimethyl-8-(D-ribityl)lumazine. 5-Amino-6-(1-D-ribitylamino)uracil + L-3,4-Dihydroxybutan-2-one 4-phosphate <=> 6,7-Dimethyl-8-(D-ribityl)lumazine + 2 H2O + Orthophosphate (R04457, EC 2.5.1.78). Catalysed by 6,7-dimethyl-8-ribityllumazine synthase: ribE (E3U36_02150).
Step 7: 6,7-Dimethyl-8-(D-ribityl)lumazine => Riboflavin. 2 6,7-Dimethyl-8-(D-ribityl)lumazine <=> Riboflavin + 5-Amino-6-(1-D-ribitylamino)uracil (R00066, EC 2.5.1.9). Catalysed by riboflavin synthase: E3U36_03275.
Step 8: Riboflavin => FMN. ATP + Riboflavin <=> ADP + FMN (R00549, EC 2.7.1.26). Catalysed by riboflavin kinase / FMN adenylyltransferase: ribF (E3U36_11170).
Step 9: FMN => FAD. ATP + FMN <=> Diphosphate + FAD (R00161, EC 2.7.7.2). Catalysed by riboflavin kinase / FMN adenylyltransferase: ribF.

## Further reactions
FMN => Riboflavin. FMN + H2O <=> Riboflavin + Orthophosphate (R00548, EC 3.1.3.102). Catalysed by FMN hydrolase / 5-amino-6-(5-phospho-D-ribitylamino)uracil phosphatase: yigB.
Riboflavin => Reduced riboflavin. Reduced riboflavin + NADP+ <=> Riboflavin + NADPH + H+ (R05707, EC 1.5.1.41). Catalysed by NAD(P)H-flavin reductase: E3U36_07830.
FMN => Reduced FMN. Reduced FMN + NAD+ <=> FMN + NADH + H+ (R05705, EC 1.5.1.41). Catalysed by NAD(P)H-flavin reductase: E3U36_07830.
Dimethylallyl phosphate + Reduced FMN => Prenylated FMNH2. Dimethylallyl phosphate + Reduced FMN <=> Prenylated FMNH2 + Orthophosphate (R11225, EC 2.5.1.129). Catalysed by flavin prenyltransferase: E3U36_08260.
Riboflavin => Reduced riboflavin. Reduced riboflavin + NAD+ <=> Riboflavin + NADH + H+ (R09750, EC 1.5.1.41). Catalysed by NAD(P)H-flavin reductase: E3U36_07830.

## Compounds on the reference map, across all species
FAD; GTP; FMN; D-Ribulose 5-phosphate; Dimethylallyl diphosphate; Riboflavin; Ribitol; Reduced riboflavin; 5-Amino-6-(5'-phosphoribosylamino)uracil; 2,5-Diamino-6-(5-phospho-D-ribosylamino)pyrimidin-4(3H)-one; FADH2; Prenol; Lumichrome; Reduced FMN; Dimethylbenzimidazole; 6,7-Dimethyl-8-(D-ribityl)lumazine; 5-Amino-6-(5'-phospho-D-ribitylamino)uracil; 5-Amino-6-(1-D-ribitylamino)uracil; 7-Hydroxy-6-methyl-8-ribityllumazine; L-3,4-Dihydroxybutan-2-one 4-phosphate; 2-Amino-5-formylamino-6-(5-phospho-D-ribosylamino)pyrimidin-4(3H)-one; 2,5-Diamino-6-(5-phospho-D-ribitylamino)pyrimidin-4(3H)-one; Dimethylallyl phosphate; Prenylated FMNH2

## Modules complete in this genome
Riboflavin biosynthesis, plants and bacteria, GTP => riboflavin/FMN/FAD (M00125)

## Related pathways
Pentose phosphate pathway; Pentose and glucuronate interconversions; Purine metabolism; Porphyrin metabolism; Terpenoid backbone biosynthesis
